Pathway: Nucleotide excision repair - Sneathia vaginalis
KEGG pathway sns03420
Organism: Sneathia vaginalis (Prokaryotes > Bacteria > Fusobacteriota > Sneathia)
Derived from the reference map by orthology, which does not show that the pathway is active here.
Class: Genetic Information Processing > Replication and repair

Nucleotide excision repair (NER) is a mechanism to recognize and repair bulky DNA damage caused by compounds, environmental carcinogens, and exposure to UV-light. In humans hereditary defects in the NER pathway are linked to at least three diseases: xeroderma pigmentosum (XP), Cockayne syndrome (CS), and trichothiodystrophy (TTD). The repair of damaged DNA involves at least 30 polypeptides within two different sub-pathways of NER known as transcription-coupled repair (TCR-NER) and global genome repair (GGR-NER). TCR refers to the expedited repair of lesions located in the actively transcribed strand of genes by RNA polymerase II (RNAP II). In GGR-NER the first step of damage recognition involves XPC-hHR23B complex together with XPE complex (in prokaryotes, uvrAB complex). The following steps of GGR-NER and TCR-NER are similar.

## Genes
  VC03_00025: transcription-repair coupling factor [K03723; EC 5.6.2.4]
  VC03_03930: excinuclease ABC subunit A [K03701]
  VC03_02445: excinuclease ABC subunit B [K03702]
  VC03_01750: hypothetical protein [K03703]
  VC03_02045: ATPase AAA [K03657; EC 5.6.2.4]
  VC03_04975: DNA ligase [K01972; EC 6.5.1.2]
